UDP-alpha-D-glucuronate biosynthesis in Komagataeibacter xylinus

Class: Nucleotide-sugar biosynthesis. Proteins placed by automatic annotation (unreviewed entries).

Sub-pathway: UDP-alpha-D-glucuronate from UDP-alpha-D-glucose
Step 1 of 1: UDP-glucose 6-dehydrogenase (EC 1.1.1.22). Genes: CFR75_04245 (A0A318PP22)
  UDP-alpha-D-glucose + 2 NAD(+) + H2O = UDP-alpha-D-glucuronate + 2 NADH + 3 H(+) [RHEA:23596]
